One subsystem of Agreia_sp__Leaf335_SEED_model (roschlec/phdproject), a genome-scale metabolic model of Agreia sp. Leaf335: 5 reactions and 8 genes.
The model file names no subsystems; reactions are grouped by the subsystem or pathway that their identifiers have in BiGG, VMH, KEGG or MetaCyc, so a group may be only a fragment of its pathway.

1. (S)-3-Hydroxybutanoyl-CoA:NAD+ oxidoreductase, EC 1.1.1.211, 1.1.1.35
   NAD + (S)-3-Hydroxybutyryl-CoA <-> NADH + H+ + Acetoacetyl-CoA  (cytosol_0)
   Genes: ((fig|1736340.4.peg.553 or fig|1736340.4.peg.1425 or fig|1736340.4.peg.3119) and unknown gene) or (fig|1736340.4.peg.3119 or fig|1736340.4.peg.553 or fig|1736340.4.peg.1425)

2. Acetyl-CoA:acetyl-CoA C-acetyltransferase, EC 2.3.1.9
   2 Acetyl-CoA <-> CoA + Acetoacetyl-CoA  (cytosol_0)
   Genes: fig|1736340.4.peg.1424

3. primary_alcohol:NAD+ oxidoreductase, EC 1.1.1.1, 1.1.1.71
   NAD + 1-Alcohol <-> NADH + H+ + RCHO  (cytosol_0)
   Genes: fig|1736340.4.peg.918 or fig|1736340.4.peg.3279 or fig|1736340.4.peg.3357

4. (S)-3-Hydroxybutanoyl-CoA 3-epimerase, EC 5.1.2.3
   (S)-3-Hydroxybutyryl-CoA <-> (R)-3-Hydroxybutanoyl-CoA  (cytosol_0)
   Genes: fig|1736340.4.peg.1425 or fig|1736340.4.peg.1425

5. (S)-3-Hydroxybutanoyl-CoA hydro-lyase, EC 4.2.1.-, 4.2.1.17, 4.2.1.55
   (S)-3-Hydroxybutyryl-CoA <-> H2O + Crotonyl-CoA  (cytosol_0)
   Genes: fig|1736340.4.peg.1632 or fig|1736340.4.peg.1425

Genes: fig|1736340.4.peg.553, fig|1736340.4.peg.1425, fig|1736340.4.peg.3119, fig|1736340.4.peg.1424, fig|1736340.4.peg.918, fig|1736340.4.peg.3279, fig|1736340.4.peg.3357, fig|1736340.4.peg.1632

Subsystem: Fatty Acid Degradation